Selenocompound metabolism in Phocaeicola faecalis
Subsystem of 2786956.3 (emmamglass/ProbioticsAndWomensHealth), a genome-scale metabolic model of Phocaeicola faecalis. It holds 7 reactions and 22 genes.
The model file names no subsystems; reactions are grouped by the subsystem or pathway that their identifiers have in BiGG, VMH, KEGG or MetaCyc, so a group may be only a fragment of its pathway.
Gene identifiers with a prefix, such as thap:FNC98_04310, appear to be sequence matches in KEGG and can belong to other species.

1. ATP:selenate adenylyltransferase (rxn23129_c), EC 2.7.7.4
   Selenate + ATP ⇌ Adenylylselenate + PPi  (cytosol)
   Genes: thap:FNC98_04310 or pmob:HG718_01310 or fsu:Fisuc_0147 or bot:CIT37_06100 or aol:S58_11700 or idt:C5610_02560 or bbt:BBta_6984

2. Selenocystathionine L-homocysteine-lyase (deaminating) (rxn03379_c), EC 4.4.1.8
   Selenocystathionine + H2O ⇌ Selenohomocysteine + NH3 + Pyruvate  (cytosol)
   Genes: bdh:GV66_10655

3. 5-methyltetrahydropteroyltri-L-glutamate:L-selenohomocysteine Se-methyltransferase (rxn16206_c), EC 2.1.1.13, 2.1.1.14
   5-Methyltetrahydropteroyltri-L-glutamate + Selenohomocysteine ⇌ Tetrahydropteroyltri-L-glutamate + Selenomethionine  (cytosol)
   Genes: parc:CI960_12965 or daa:AKL17_2636 or bvu:BVU_2528

4. Selenomethionine methanethiol-lyase (deaminating) (rxn03263_c), EC 4.4.1.1, 4.4.1.11
   Selenomethionine + H2O ⇌ Methaneselenol + NH3 + 2-Oxobutyrate  (cytosol)
   Genes: cbi:CLJ_B0032

5. methaneselenol:NADP+ oxidoreductase (rxn16213_c), EC 1.8.1.9
   Methylselenic acid + 2 NADPH + 3 H+ ⇌ Methaneselenol + 2 H2O + 2 NADP  (cytosol)
   Genes: tfa:BW733_11380 or mkn:MKAN_27165 or mphl:MPHLCCUG_02876 or mdx:BTO20_18380 or mshg:MSG_02142 or goq:ACH46_10195 or mkr:MKOR_10210 or bvu:BVU_3628 or tpt:Tpet_0058

6. Hydrogen selenide:NADP+ oxidoreductase (rxn32752_c), EC 1.8.1.-, 1.8.1.9
   Selenite + 3 NADPH + 4 H+ ⇌ Selenide + 3 H2O + 3 NADP  (cytosol)
   Genes: tfa:BW733_11380 or mkn:MKAN_27165 or mphl:MPHLCCUG_02876 or mdx:BTO20_18380 or mshg:MSG_02142 or goq:ACH46_10195 or mkr:MKOR_10210 or bvu:BVU_3628 or tpt:Tpet_0058

7. Selenide,Water Dikinase (rxn27531_c), EC 2.7.9.3
   H2O + ATP + Selenide ⇌ Selenophosphate + Phosphate + AMP + H+  (cytosol)
   Genes: mari:ACP86_20995